EMBL GEMs Ferrithrix thermotolerans DSM 19514: Pyruvate metabolism
Organism: Ferrithrix thermotolerans DSM 19514
6 reactions and 5 genes.
The model file names no subsystems; reactions are grouped by the subsystem or pathway that their identifiers have in BiGG, VMH, KEGG or MetaCyc, so a group may be only a fragment of its pathway.

1. Acetyl-CoA synthetase, EC 6.2.1.1
   Acetate + ATP + CoA → Acetyl-CoA + AMP + Diphosphate  (cytosol)
   Genes: WP_072789699.1 or WP_084660293.1

2. Acetaldehyde dehydrogenase (acetylating), EC 1.2.1.10
   Acetaldehyde + CoA + NAD+ ⇌ Acetyl-CoA + H+ + NADH  (cytosol)
   Genes: WP_072789885.1

3. D-Lactaldehyde NAD+ oxidoreductase (glutathione-formylating)
   Reduced glutathione + D-Lactaldehyde + NAD+ ⇌ H+ + (R)-S-Lactoylglutathione + NADH  (cytosol)
   Genes: WP_072787655.1

4. Pyruvate decarboxylase, EC 4.1.1.1
   H+ + Pyruvate → Acetaldehyde + CO2  (cytosol)
   Genes: WP_072787655.1

5. Alcohol dehydrogenase  reverse rxn  acetaldehyde   ethanol, EC 1.1.1.71
   Acetaldehyde + H+ + NADH → Ethanol + NAD+  (cytosol)
   Genes: WP_072790805.1

6. Alcohol dehydrogenase (ethanol), EC 1.1.1.71
   Ethanol + NAD+ ⇌ Acetaldehyde + H+ + NADH  (cytosol)
   Genes: WP_072787655.1 or WP_072790805.1

Genes: WP_072789885.1, WP_072789699.1, WP_084660293.1, WP_072790805.1, WP_072787655.1